Lysine biosynthesis in Thermodesulfobacterium commune DSM 2178
Subsystem of EMBL GEMs Thermodesulfobacterium commune DSM 2178, a genome-scale metabolic model of Thermodesulfobacterium commune DSM 2178. It holds 3 reactions and 1 gene.
The model file names no subsystems; reactions are grouped by the subsystem or pathway that their identifiers have in BiGG, VMH, KEGG or MetaCyc, so a group may be only a fragment of its pathway.

reaction | equation | compartment | EC | gene rule | PMID
THPAT: L-2,3,4,5-tetrahydrodipicolinate N2-acetyltransferase | Acetyl-CoA + H2O + 2,3,4,5-Tetrahydrodipicolinate => CoA + N-Acetyl-L-2-amino-6-oxopimelate | cytosol | 2.3.1.89 | - | -
ADAPAT: E N-acetyl-L,L-diaminopimelate aminotransferase | L-Glutamate + N-Acetyl-L-2-amino-6-oxopimelate <=> 2-Oxoglutarate + N6-Acetyl-LL-2,6-diaminoheptanedioate | cytosol | 2.6.1.- | WP_051754597.1 | -
DAPDA: N-acetyl-L,L-diaminopimelate deacetylase | H2O + N6-Acetyl-LL-2,6-diaminoheptanedioate <=> LL-2,6-Diaminoheptanedioate + Acetate | cytosol | 3.5.1.47 | - | -